Pathway: RNA degradation - Malurus melanocephalus (red-backed fairy wren)
KEGG pathway mmea03018
Organism: Malurus melanocephalus (red-backed fairy wren) (Eukaryotes > Animals > Birds > Passeriformes)
The steps and any description are KEGG's general ones. This genome's genes are matched to them by orthology.
Class: Genetic Information Processing > Folding, sorting and degradation

The correct processing, quality control and turnover of cellular RNA molecules are critical to many aspects in the expression of genetic information. In eukaryotes, two major pathways of mRNA decay exist and both pathways are initiated by poly(A) shortening of the mRNA. In the 5' to 3' pathway, this is followed by decapping which then permits the 5' to 3' exonucleolytic degradation of transcripts. In the 3' to 5' pathway, the exosome, a large multisubunit complex, plays a key role. The exosome exists in archaeal cells, too. In bacteria, endoribonuclease E, a key enzyme involved in RNA decay and processing, organizes a protein complex called degradosome. RNase E or R interacts with the phosphate-dependent exoribonuclease polynucleotide phosphorylase, DEAD-box helicases, and additional factors in the RNA-degrading complex.

[Interactions and regulation (reference wiring, genes placed by orthology)]
- PABPC1L/PABPC1/PABPC4 binds BTG1 group (BTG1, TOB1, BTG2, TOB2, BTG4, 130574702 [TOB]).
- PABPC1L/PABPC1/PABPC4 activates PAN3 by binding.
- PABPC1L/PABPC1/PABPC4 activates CNOT8/CNOT7.

[Genes]
- DCPS (130583010): m7GpppX diphosphatase [K12584; EC 3.6.1.59]
- EXOSC1 (130582031): exosome complex component CSL4 isoform X1 [K07573]
- EXOSC2 (130581785): exosome complex component RRP4 [K03679]
- EXOSC3 (130573065): exosome complex component RRP40 [K03681]
- EXOSC8 (130578537): exosome complex component RRP43 isoform X1 [K12586]
- EXOSC6 (130579553): exosome complex component MTR3 [K12587]
- EXOSC7 (130574464): exosome complex component RRP42 [K12589]
- EXOSC5 (130585446): exosome complex component RRP46 [K12590]
- EXOSC9 (130582080): exosome complex component RRP45 [K03678]
- DIS3 (130573772): exosome complex exonuclease RRP44 [K12585; EC 3.1.13.-]
- EXOSC10 (130583063): exosome component 10 [K12591; EC 3.1.13.-]
- C1D (130583670): nuclear nucleic acid-binding protein C1D [K12592]
- MPHOSPH6 (130577279): M-phase phosphoprotein 6 [K12593]
- DIS3L (130577143): DIS3-like exonuclease 1 isoform X1 [K18681; EC 3.1.13.-]
- TENT4A (130576266): terminal nucleotidyltransferase 4A isoform X1 [K03514; EC 2.7.7.19]
- TENT4B (130579115): terminal nucleotidyltransferase 4B [K03514; EC 2.7.7.19]
- ZCCHC7 (130585450): zinc finger CCHC domain-containing protein 7 [K12597]
- MTREX (130588768): exosome RNA helicase MTR4 [K12598; EC 5.6.2.6]
- SKIC3 (130577439): SKI3 subunit of superkiller complex protein isoform X1 [K12600]
- SKIC8 (130575040): SKI8 subunit of superkiller complex protein [K12602]
- CNOT6L (130581744): CCR4-NOT transcription complex subunit 6-like [K12603; EC 3.1.13.4]
- CNOT6 (130577979): CCR4-NOT transcription complex subunit 6 isoform X1 [K12603; EC 3.1.13.4]
- CNOT1 (130579580): CCR4-NOT transcription complex subunit 1 isoform X1 [K12604]
- CNOT2 (130580292): CCR4-NOT transcription complex subunit 2 [K12605]
- CNOT4 (130585614): CCR4-NOT transcription complex subunit 4 isoform X1 [K10643; EC 2.3.2.27]
- CNOT8 (130581259): CCR4-NOT transcription complex subunit 8 [K12581]
- CNOT7 (130578816): CCR4-NOT transcription complex subunit 7 [K12581]
- CNOT9 (130574371): CCR4-NOT transcription complex subunit 9 [K12606]
- CNOT10 (130577385): CCR4-NOT transcription complex subunit 10 [K12607]
- DHX36 (130583815): ATP-dependent DNA/RNA helicase DHX36 [K14442; EC 5.6.2.6]
- PNLDC1 (130572613): poly(A)-specific ribonuclease PNLDC1 isoform X1 [K01148; EC 3.1.13.4]
- PARN (130574219): poly(A)-specific ribonuclease PARN [K01148; EC 3.1.13.4]
- BTG1 (130581041): protein BTG1 [K14443]
- TOB1 (130581333): protein Tob1 [K14443]
- BTG2 (130586906): protein BTG2 [K14443]
- TOB2 (130588105): protein Tob2 [K14443]
- BTG4 (130584695): LOW QUALITY PROTEIN: protein BTG4 [K14443]
- 130574702: protein BTG1-like [K14443]
- PABPC1L (130573429): polyadenylate-binding protein 1-like [K13126]
- PABPC1 (130573685): polyadenylate-binding protein 1 [K13126]
- PABPC4 (130584028): polyadenylate-binding protein 4 isoform X1 [K13126]
- PAN3 (130573888): PAN2-PAN3 deadenylation complex subunit PAN3 isoform X1 [K12572]
- DCP1A (130581969): mRNA-decapping enzyme 1A [K12610; EC 3.-.-.-]
- DCP1B (130588984): mRNA-decapping enzyme 1B [K12611; EC 3.-.-.-]
- DCP2 (130574327): m7GpppN-mRNA hydrolase isoform X1 [K12613; EC 3.6.1.62]
- DDX6 (130581112): probable ATP-dependent RNA helicase DDX6 [K12614; EC 5.6.2.7]
- EDC3 (130575080): enhancer of mRNA-decapping protein 3 [K12615]
- EDC4 (130585109): enhancer of mRNA-decapping protein 4 [K12616]
- PATL1 (130580046): protein PAT1 homolog 1 [K12617]
- XRN1 (130574008): 5'-3' exoribonuclease 1 isoform X1 [K12618; EC 3.1.13.-]
- XRN2 (130582819): 5'-3' exoribonuclease 2 [K12619; EC 3.1.13.-]
- 130586740: U8 snoRNA-decapping enzyme-like isoform X1 [K16855; EC 3.6.1.62, 3.6.1.64]
- LSM1 (130586091): U6 snRNA-associated Sm-like protein LSm1 [K12620]
- LSM3 (130589113): U6 snRNA-associated Sm-like protein LSm3 [K12622]
- LSM4 (130586651): U6 snRNA-associated Sm-like protein LSm4 [K12623]
- LSM5 (130577214): U6 snRNA-associated Sm-like protein LSm5 isoform X1 [K12624]
- LSM6 (130579487): U6 snRNA-associated Sm-like protein LSm6 [K12625]
- LSM7 (130579792): U6 snRNA-associated Sm-like protein LSm7 [K12626]
- LSM8 (130589226): LSM8 homolog, U6 small nuclear RNA associated isoform X1 [K12627]
- ENO1 (130579297): alpha-enolase [K01689; EC 4.2.1.11]
- ENO2 (130574789): gamma-enolase isoform X1 [K01689; EC 4.2.1.11]
- PNPT1 (130583151): polyribonucleotide nucleotidyltransferase 1, mitochondrial [K00962; EC 2.7.7.8]
- PFKM (130586593): ATP-dependent 6-phosphofructokinase, muscle type [K00850; EC 2.7.1.11]
- PFKP (130576459): ATP-dependent 6-phosphofructokinase, platelet type isoform X1 [K00850; EC 2.7.1.11]
- PFKL (130583127): LOW QUALITY PROTEIN: ATP-dependent 6-phosphofructokinase, liver type [K00850; EC 2.7.1.11]
- HSPA9 (130580909): stress-70 protein, mitochondrial [K04043]
- HSPD1 (130581280): 60 kDa heat shock protein, mitochondrial [K04077; EC 5.6.1.7]
